Path2Models BMID000000141392: Benzoate degradation
Organism: Trichoplax adhaerens
3 reactions and 4 genes.
The model assigns no subsystems; reactions are grouped by the KEGG pathway of their KEGG reaction, so a group may be only a fragment of its pathway. Arrows are two-way because the pipeline did not curate directions.

1. (S)-3-Hydroxybutanoyl-CoA hydro-lyase, EC 4.2.1.-, 4.2.1.116, 4.2.1.17, 4.2.1.55
   H2O + crotonoyl-CoA(4-) <=> (S)-3-hydroxybutanoyl-CoA(4-)  (intracellular)
   Genes: TRIADDRAFT_52223 or TRIADDRAFT_58079 or TRIADDRAFT_63801
   KEGG R03026

2. (S)-3-Hydroxybutanoyl-CoA:NADP+ oxidoreductase, EC 1.1.1.157, 1.1.1.35
   H(+) + acetoacetyl-CoA(4-) + NADPH <=> (S)-3-hydroxybutanoyl-CoA(4-) + NADP(+)  (intracellular)
   Genes: TRIADDRAFT_63801
   KEGG R01976

3. Acetyl-CoA:acetyl-CoA C-acetyltransferase, EC 2.3.1.16, 2.3.1.9
   CoA + acetoacetyl-CoA(4-) <=> 2 acetyl-CoA(4-)  (intracellular)
   Genes: TRIADDRAFT_60963
   KEGG R00238